Phosphatidylinositol phosphate biosynthesis in Tessaracoccus antarcticus

Class: Phospholipid metabolism. Proteins placed by automatic annotation (unreviewed entries).

Member. Genes: EAX62_00255 (A0A3M0GHT9)
  1,2-di-(9Z-octadecenoyl)-sn-glycero-3-cytidine-5'-diphosphate + 1D-myo-inositol 3-phosphate = 1,2-di-(9Z-octadecenoyl)-sn-glycero-3-phospho-(1D-myo-inositol-3-phosphate) + CMP + H(+) [RHEA:61216]
  a CDP-1,2-diacyl-sn-glycerol + 1D-myo-inositol 3-phosphate = a 1,2-diacyl-sn-glycero-3-phospho-(1D-myo-inositol-3-phosphate) + CMP + H(+) [RHEA:60504]
